L-histidine biosynthesis in Hyphomonas beringensis

Class: Amino-acid biosynthesis. Proteins placed by automatic annotation (unreviewed entries).

Sub-pathway: L-histidine from 5-phospho-alpha-D-ribose 1-diphosphate
Step 1 of 9: ATP phosphoribosyltransferase (EC 2.4.2.17). Genes: HY29_08610 (A0A062UF43)
  1-(5-phospho-beta-D-ribosyl)-ATP + diphosphate = 5-phospho-alpha-D-ribose 1-diphosphate + ATP [RHEA:18473]
Step 2 of 9: phosphoribosyl-ATP diphosphatase (EC 3.6.1.31). Genes: HY29_14410 (A0A062UCM0)
  1-(5-phospho-beta-D-ribosyl)-ATP + H2O = 1-(5-phospho-beta-D-ribosyl)-5'-AMP + diphosphate + H(+) [RHEA:22828]
Step 3 of 9: phosphoribosyl-AMP cyclohydrolase (EC 3.5.4.19); phosphoribosyl-ATP diphosphatase (EC 3.6.1.31). Genes: hisI (HY29_10405, A0A062UDI8)
  1-(5-phospho-beta-D-ribosyl)-5'-AMP + H2O = 1-(5-phospho-beta-D-ribosyl)-5-[(5-phospho-beta-D-ribosylamino)methylideneamino]imidazole-4-carboxamide [RHEA:20049]
  1-(5-phospho-beta-D-ribosyl)-ATP + H2O = 1-(5-phospho-beta-D-ribosyl)-5'-AMP + diphosphate + H(+) [RHEA:22828]
Step 4 of 9: 1-(5-phosphoribosyl)-5-[(5-phosphoribosylamino)methylideneamino]imidazole-4-carboxamide isomerase (EC 5.3.1.16). Genes: hisA (HY29_15640, A0A062UC83)
  1-(5-phospho-beta-D-ribosyl)-5-[(5-phospho-beta-D-ribosylamino)methylideneamino]imidazole-4-carboxamide = 5-[(5-phospho-1-deoxy-D-ribulos-1-ylimino)methylamino]-1-(5-phospho-beta-D-ribosyl)imidazole-4-carboxamide [RHEA:15469]
Step 5 of 9: imidazole glycerol-phosphate synthase (EC 4.3.2.10). Genes: hisF (HY29_14395, A0A062U1X5)
  5-[(5-phospho-1-deoxy-D-ribulos-1-ylimino)methylamino]-1-(5-phospho-beta-D-ribosyl)imidazole-4-carboxamide + L-glutamine = D-erythro-1-(imidazol-4-yl)glycerol 3-phosphate + 5-amino-1-(5-phospho-beta-D-ribosyl)imidazole-4-carboxamide + L-glutamate + H(+) [RHEA:24793]
Step 5 of 9: imidazole glycerol-phosphate synthase (EC 4.3.2.10); glutaminase (EC 3.5.1.2). Genes: hisH (HY29_15635, A0A062U8Y6)
  5-[(5-phospho-1-deoxy-D-ribulos-1-ylimino)methylamino]-1-(5-phospho-beta-D-ribosyl)imidazole-4-carboxamide + L-glutamine = D-erythro-1-(imidazol-4-yl)glycerol 3-phosphate + 5-amino-1-(5-phospho-beta-D-ribosyl)imidazole-4-carboxamide + L-glutamate + H(+) [RHEA:24793]
  L-glutamine + H2O = L-glutamate + NH4(+) [RHEA:15889]
Step 6 of 9: imidazoleglycerol-phosphate dehydratase (EC 4.2.1.19). Genes: hisB (HY29_15610, A0A062U8Y1)
  D-erythro-1-(imidazol-4-yl)glycerol 3-phosphate = 3-(imidazol-4-yl)-2-oxopropyl phosphate + H2O [RHEA:11040]
Step 7 of 9: histidinol-phosphate transaminase (EC 2.6.1.9). Genes: hisC (HY29_00785, A0A062UG50)
  L-histidinol phosphate + 2-oxoglutarate = 3-(imidazol-4-yl)-2-oxopropyl phosphate + L-glutamate [RHEA:23744]
Step 9 of 9: histidinol dehydrogenase (EC 1.1.1.23). Genes: hisD (HY29_04845, A0A062U8X7)
  L-histidinol + 2 NAD(+) + H2O = L-histidine + 2 NADH + 3 H(+) [RHEA:20641]
